AMP biosynthesis via salvage pathway in Selenomonas sputigena ATCC 35185

Class: Purine metabolism. Proteins placed by automatic annotation (unreviewed entries).

Sub-pathway: AMP from ADP
Step 1 of 1: adenylate kinase (EC 2.7.4.3). Genes: adk (Selsp_1469, C9LTF0)
  AMP + ATP = 2 ADP [RHEA:12973]
